Ligand: F2
Organism: Gallus gallus

Receptors in cell-cell communication lists:
- F2RL1: listed by ConnectomeDB2025; inferred from the human pair; PMID 10978167
- F2RL2: listed by ConnectomeDB2025; inferred from the human pair; PMID 12732212
- F2RL3: listed by ConnectomeDB2025; inferred from the human pair; PMID 12732212
- LRRC26: listed by ConnectomeDB2025; inferred from the human pair; PMID 11024046, 2933256